Organism: Flavobacterium caeni. Proteins placed by automatic annotation (unreviewed entries).

Sub-pathway: L-homoserine from L-aspartate
Step 1 of 3: aspartate kinase (EC 2.7.2.4). Genes: SAMN02927903_02332 (A0A1G5IMQ5)
  L-aspartate + ATP = 4-phospho-L-aspartate + ADP [RHEA:23776]
Step 1 of 3: aspartate kinase (EC 2.7.2.4); homoserine dehydrogenase (EC 1.1.1.3). Genes: SAMN02927903_02786 (A0A1G5JN78)
  L-aspartate + ATP = 4-phospho-L-aspartate + ADP [RHEA:23776]
  L-homoserine + NAD(+) = L-aspartate 4-semialdehyde + NADH + H(+) [RHEA:15757]
  L-homoserine + NADP(+) = L-aspartate 4-semialdehyde + NADPH + H(+) [RHEA:15761]
Step 2 of 3: aspartate-semialdehyde dehydrogenase (EC 1.2.1.11). Genes: asd (SAMN02927903_01819, A0A1G5HBD5)
  L-aspartate 4-semialdehyde + phosphate + NADP(+) = 4-phospho-L-aspartate + NADPH + H(+) [RHEA:24284]
Step 3 of 3: homoserine dehydrogenase (EC 1.1.1.3). Genes: SAMN02927903_02871 (A0A1G5JSH1)
  L-homoserine + NAD(+) = L-aspartate 4-semialdehyde + NADH + H(+) [RHEA:15757]
  L-homoserine + NADP(+) = L-aspartate 4-semialdehyde + NADPH + H(+) [RHEA:15761]

Sub-pathway: L-methionine from L-homocysteine (MetH route)
Step 1 of 1: methionine synthase (EC 2.1.1.13). Genes: SAMN02927903_02876 (A0A1G5JU41)
  (6S)-5-methyl-5,6,7,8-tetrahydrofolate + L-homocysteine = (6S)-5,6,7,8-tetrahydrofolate + L-methionine [RHEA:11172]

Pathway: L-methionine biosynthesis via de novo pathway (amino-acid biosynthesis) in Flavobacterium caeni.
